Galactose metabolism in Apis cerana cerana

Class: Carbohydrate metabolism. Proteins placed by automatic annotation (unreviewed entries).

Member: aldose 1-epimerase (EC 5.1.3.3). Genes: APICC_01554 (A0A2A3E2I6), APICC_03849 (A0A2A3EEH1)
  alpha-D-glucose = beta-D-glucose [RHEA:10264]
  alpha-D-galactose = beta-D-galactose [RHEA:28675]
Member: UDP-glucose--hexose-1-phosphate uridylyltransferase (EC 2.7.7.12). Genes: APICC_01044 (A0A2A3E6M2)
  alpha-D-galactose 1-phosphate + UDP-alpha-D-glucose = alpha-D-glucose 1-phosphate + UDP-alpha-D-galactose [RHEA:13989]
Member: UDP-glucose 4-epimerase (EC 5.1.3.2); UDP-N-acetylglucosamine 4-epimerase (EC 5.1.3.7). Genes: APICC_01807 (A0A2A3EE90)
  UDP-alpha-D-glucose = UDP-alpha-D-galactose [RHEA:22168]
  UDP-N-acetyl-alpha-D-glucosamine = UDP-N-acetyl-alpha-D-galactosamine [RHEA:20517]
Member: aldose 1-epimerase (EC 5.1.3.3). Genes: APICC_07263 (A0A2A3E2B9), APICC_07754 (A0A2A3EJA0)
  alpha-D-galactose = beta-D-galactose [RHEA:28675]
